A KEGG organism pathway
Organism: Vigna unguiculata (cowpea) (Eukaryotes > Plants > Eudicots > Pea family)
The steps and any description are KEGG's general ones. This genome's genes are matched to them by orthology.

## Reactions
- Crotonoyl-CoA => (S)-3-Hydroxybutanoyl-CoA. (S)-3-Hydroxybutanoyl-CoA <=> Crotonoyl-CoA + H2O (R03026, EC 4.2.1.17). Catalysed by enoyl-CoA hydratase: ECHIA (114179801).
- Acetoacetyl-CoA => Acetyl-CoA. 2 Acetyl-CoA <=> CoA + Acetoacetyl-CoA (R00238, EC 2.3.1.9). Catalysed by acetyl-CoA C-acetyltransferase: 114175812, ACAT2 (114194242).
- 2-Oxoadipate => (R)-2-Hydroxyglutarate. 2-Oxoadipate + Oxygen <=> (R)-2-Hydroxyglutarate + CO2 (R13011, EC 1.13.11.93). Catalysed by 2-oxoadipate dioxygenase/decarboxylase: 114173940.
- L-Lysine => N6-(L-1,3-Dicarboxypropyl)-L-lysine. N6-(L-1,3-Dicarboxypropyl)-L-lysine + NADP+ + H2O <=> L-Lysine + 2-Oxoglutarate + NADPH + H+ (R00716, EC 1.5.1.8). Catalysed by alpha-aminoadipic semialdehyde synthase: 114178190.
- N6-(L-1,3-Dicarboxypropyl)-L-lysine <=> L-2-Aminoadipate 6-semialdehyde. N6-(L-1,3-Dicarboxypropyl)-L-lysine + NAD+ + H2O <=> L-Glutamate + L-2-Aminoadipate 6-semialdehyde + NADH + H+ (R02313, EC 1.5.1.9). Catalysed by alpha-aminoadipic semialdehyde synthase: 114178190.
- L-2-Aminoadipate 6-semialdehyde => L-2-Aminoadipate. L-2-Aminoadipate 6-semialdehyde + NAD+ + H2O <=> L-2-Aminoadipate + NADH + H+ (R03102, EC 1.2.1.31). Catalysed by aldehyde dehydrogenase family 7 member A1: ALDH7B4 (114163305).
- L-2-Aminoadipate 6-semialdehyde => L-2-Aminoadipate. L-2-Aminoadipate 6-semialdehyde + NADP+ + H2O <=> L-2-Aminoadipate + NADPH + H+ (R03103, EC 1.2.1.31). Catalysed by aldehyde dehydrogenase family 7 member A1: ALDH7B4.
- [Dihydrolipoyllysine-residue succinyltransferase] S-glutaryldihydrolipoyllysine => Glutaryl-CoA. Glutaryl-CoA + Enzyme N6-(dihydrolipoyl)lysine <=> CoA + [Dihydrolipoyllysine-residue succinyltransferase] S-glutaryldihydrolipoyllysine (R02571, EC 2.3.1.61). Catalysed by 2-oxoglutarate dehydrogenase E2 component (dihydrolipoamide succinyltransferase): 114194355.
- Enzyme N6-(dihydrolipoyl)lysine => Enzyme N6-(lipoyl)lysine. Enzyme N6-(dihydrolipoyl)lysine + NAD+ <=> Enzyme N6-(lipoyl)lysine + NADH + H+ (R07618, EC 1.8.1.4). Catalysed by dihydrolipoyl dehydrogenase: 114175599, FLBR (114177839), 114195929.
- L-Pipecolate => (S)-2,3,4,5-Tetrahydropyridine-2-carboxylate. L-Pipecolate + Oxygen <=> (S)-2,3,4,5-Tetrahydropyridine-2-carboxylate + Hydrogen peroxide (R02204, EC 1.5.3.7). Catalysed by sarcosine oxidase / L-pipecolate oxidase: 114164664.
- Protein lysine => Protein N6-methyl-L-lysine. Protein lysine + S-Adenosyl-L-methionine <=> Protein N6-methyl-L-lysine + S-Adenosyl-L-homocysteine (R03875, EC 2.1.1.354, 2.1.1.355, 2.1.1.356, 2.1.1.357, 2.1.1.368, 2.1.1.369, 2.1.1.60). Catalysed by [histone H3]-lysine9 N-trimethyltransferase EHMT: 114173754, 114174166, SUVH4 (114193765); [histone H3]-lysine4/36 N-trimethyltransferase SMYD: SDG37 (114162519); [histone H3]-lysine27 N-trimethyltransferase EZH2: 114191522; [histone H3]-lysine36 N-dimethyltransferase SETMAR: SDG20 (114182263); calmodulin-lysine N-methyltransferase: 114179143; [histone H3]-lysine4 N-trimethyltransferase ATXR3: SDG2 (114184853); [histone H3]-lysine9 N-dimethyltransferase: 114168317, 114182574; [histone H3]-lysine27 N-methyltransferase: 114162816, ATXR6 (114185055).
- Protein N6-methyl-L-lysine => Protein N6,N6-dimethyl-L-lysine. S-Adenosyl-L-methionine + Protein N6-methyl-L-lysine <=> S-Adenosyl-L-homocysteine + Protein N6,N6-dimethyl-L-lysine (R04866, EC 2.1.1.354, 2.1.1.355, 2.1.1.356, 2.1.1.357, 2.1.1.368, 2.1.1.60). Catalysed by [histone H3]-lysine9 N-trimethyltransferase EHMT: 114173754, 114174166, SUVH4; [histone H3]-lysine4/36 N-trimethyltransferase SMYD: SDG37; [histone H3]-lysine27 N-trimethyltransferase EZH2: 114191522; [histone H3]-lysine36 N-dimethyltransferase SETMAR: SDG20; calmodulin-lysine N-methyltransferase: 114179143; [histone H3]-lysine4 N-trimethyltransferase ATXR3: SDG2; [histone H3]-lysine9 N-dimethyltransferase: 114168317, 114182574.
- Protein N6,N6-dimethyl-L-lysine => Protein N6,N6,N6-trimethyl-L-lysine. S-Adenosyl-L-methionine + Protein N6,N6-dimethyl-L-lysine <=> S-Adenosyl-L-homocysteine + Protein N6,N6,N6-trimethyl-L-lysine (R04867, EC 2.1.1.354, 2.1.1.355, 2.1.1.356, 2.1.1.60). Catalysed by [histone H3]-lysine9 N-trimethyltransferase EHMT: 114173754, 114174166, SUVH4; [histone H3]-lysine4/36 N-trimethyltransferase SMYD: SDG37; [histone H3]-lysine27 N-trimethyltransferase EZH2: 114191522; calmodulin-lysine N-methyltransferase: 114179143; [histone H3]-lysine4 N-trimethyltransferase ATXR3: SDG2.
- 4-Trimethylammoniobutanal => 4-Trimethylammoniobutanoate. 4-Trimethylammoniobutanal + NAD+ + H2O <=> 4-Trimethylammoniobutanoate + NADH + H+ (R03283, EC 1.2.1.3). Catalysed by aldehyde dehydrogenase (NAD+): 114162343, 114168619, 114173144, ALDH3F1 (114177158), 114178474, 114179110, 114179122, 114181107, 114184247, ALDH3H1 (114194483); aldehyde dehydrogenase family 7 member A1: ALDH7B4.

Name of this pathway: Lysine degradation - Vigna unguiculata (cowpea)
KEGG pathway vun00310
Class: Metabolism > Amino acid metabolism
